# Valine, leucine and isoleucine degradation - Candidatus Melainabacteria bacterium MEL.A1
KEGG pathway mbf00280
Organism: Candidatus Melainabacteria bacterium MEL.A1 (Prokaryotes > Bacteria > Melainabacteria > unclassified Melainabacteria)
Genes are placed on KEGG's reference pathway by orthology. The organism may not use every step.
Class: Metabolism > Amino acid metabolism

## Reactions
  L-Leucine <=> 4-Methyl-2-oxopentanoate. L-Leucine + 2-Oxoglutarate <=> 4-Methyl-2-oxopentanoate + L-Glutamate (R01090, EC 2.6.1.42). Catalysed by branched-chain amino acid aminotransferase: BHV42_08615.
  Enzyme N6-(dihydrolipoyl)lysine => Enzyme N6-(lipoyl)lysine. Enzyme N6-(dihydrolipoyl)lysine + NAD+ <=> Enzyme N6-(lipoyl)lysine + NADH + H+ (R07618, EC 1.8.1.4). Catalysed by dihydrolipoyl dehydrogenase: BHV42_06535.
  L-Valine <=> 3-Methyl-2-oxobutanoic acid. L-Valine + 2-Oxoglutarate <=> 3-Methyl-2-oxobutanoic acid + L-Glutamate (R01214, EC 2.6.1.42). Catalysed by branched-chain amino acid aminotransferase: BHV42_08615.
  L-Isoleucine <=> (S)-3-Methyl-2-oxopentanoic acid. L-Isoleucine + 2-Oxoglutarate <=> (S)-3-Methyl-2-oxopentanoic acid + L-Glutamate (R02199, EC 2.6.1.42). Catalysed by branched-chain amino acid aminotransferase: BHV42_08615.
